A KEGG organism pathway
Organism: Falco cherrug (Saker falcon) (Eukaryotes > Animals > Birds > Falconiformes)
Genes are placed on KEGG's reference pathway by orthology. The organism may not use every step.

## Genes
* POLR2B (102055075): DNA-directed RNA polymerase II subunit RPB2 [K03010; EC 2.7.7.6]
* POLR2A (102050838): DNA-directed RNA polymerase II subunit RPB1 [K03006; EC 2.7.7.6]
* POLR2C (102050020): DNA-directed RNA polymerase II subunit RPB3 [K03011]
* POLR2D (102056159): DNA-directed RNA polymerase II subunit RPB4 [K03012]
* POLR3B (102053604): DNA-directed RNA polymerase III subunit RPC2 [K03021; EC 2.7.7.6]
* POLR3A (102050603): DNA-directed RNA polymerase III subunit RPC1 isoform X2 [K03018; EC 2.7.7.6]
* 102049131: DNA-directed RNA polymerases I and III subunit RPAC2-like [K03020]
* POLR1C (102050512): DNA-directed RNA polymerases I and III subunit RPAC1 [K03027]
* POLR3C (102049999): DNA-directed RNA polymerase III subunit RPC3 [K03023]
* POLR3E (102054522): DNA-directed RNA polymerase III subunit RPC5 isoform X2 [K14721]
* POLR3F (102047923): DNA-directed RNA polymerase III subunit RPC6 isoform X1 [K03025]
* POLR3G (102052279): DNA-directed RNA polymerase III subunit RPC7 [K03024]
* POLR3H (102050113): DNA-directed RNA polymerase III subunit RPC8 [K03022]
* CRCP (102048835): DNA-directed RNA polymerase III subunit RPC9 isoform X1 [K25304]
* POLR1B (102046206): DNA-directed RNA polymerase I subunit RPA2 isoform X2 [K03002; EC 2.7.7.6]
* POLR1A (102051220): DNA-directed RNA polymerase I subunit RPA1 isoform X1 [K02999; EC 2.7.7.6]
* POLR1F (102060044): DNA-directed RNA polymerase I subunit RPA43 [K03004]
* POLR1E (102049086): DNA-directed RNA polymerase I subunit RPA49 [K03005]
* POLR2E (102056021): DNA-directed RNA polymerases I, II, and III subunit RPABC1 [K03013]
* POLR2F (102054477): DNA-directed RNA polymerases I, II, and III subunit RPABC2 [K03014]
* POLR2H (102060193): DNA-directed RNA polymerases I, II, and III subunit RPABC3 isoform X1 [K03016]
* POLR2K (102059545): DNA-directed RNA polymerases I, II, and III subunit RPABC4 [K03009]
* POLR2L (106631408): DNA-directed RNA polymerases I, II, and III subunit RPABC5 [K03007]

This pathway is RNA polymerase - Falco cherrug (Saker falcon).
KEGG pathway fch03020
Class: Genetic Information Processing > Transcription
